EMBL GEMs Thioclava marina 11 10 0 13: Threonine and Lysine Metabolism
Organism: Thioclava marina 11 10 0 13
14 reactions and 16 genes.
The model file names no subsystems; reactions are grouped by the subsystem or pathway that their identifiers have in BiGG, VMH, KEGG or MetaCyc, so a group may be only a fragment of its pathway.

reaction | equation | compartment | EC | gene rule | PMID
Aspartate kinase | L-Aspartate + ATP <-> 4-Phospho-L-aspartate + ADP | cytosol | 2.7.2.4 | WP_078526001.1 or WP_078573737.1 | -
Aspartate-semialdehyde dehydrogenase | L-Aspartate 4-semialdehyde + NADP+ + Phosphate <-> 4-Phospho-L-aspartate + H+ + NADPH | cytosol | 1.2.1.11 | WP_078574421.1 | -
L-allo-threonine dehydrogenase | L-Allo-threonine + NADP+ <-> L-2-Amino-3-oxobutanoate + H+ + NADPH | cytosol | 1.1.1.381 | WP_078526616.1 | -
Homoserine dehydrogenase (NADPH) | L-Homoserine + NADP+ <-> L-Aspartate 4-semialdehyde + H+ + NADPH | cytosol | 1.1.1.3 | WP_078573558.1 | -
Dihydrodipicolinate synthase | L-Aspartate 4-semialdehyde + Pyruvate -> 2,3-Dihydrodipicolinate + H+ + 2 H2O | cytosol | - | WP_078529123.1 | -
Dihydrodipicolinate reductase (NADPH) | 2,3-Dihydrodipicolinate + H+ + NADPH -> NADP+ + 2,3,4,5-Tetrahydrodipicolinate | cytosol | 1.3.1.26 | WP_078526215.1 | -
Tetrahydrodipicolinate succinylase | H2O + Succinyl-CoA + 2,3,4,5-Tetrahydrodipicolinate -> CoA + N-Succinyl-2-L-amino-6-oxoheptanedioate | cytosol | 2.3.1.117 | WP_078526280.1 | -
Succinyldiaminopimelate transaminase | 2-Oxoglutarate + N-Succinyl-LL-2,6-diaminoheptanedioate <-> L-Glutamate + N-Succinyl-2-L-amino-6-oxoheptanedioate | cytosol | 2.6.1.17 | WP_078573686.1 or WP_078573855.1 | -
Homoserine kinase | ATP + L-Homoserine -> ADP + H+ + O-Phospho-L-homoserine | cytosol | 2.7.1.39 | - | -
Threonine synthase | H2O + O-Phospho-L-homoserine -> Phosphate + L-Threonine | cytosol | 4.2.3.1 | WP_078574744.1 | -
Succinyl-diaminopimelate desuccinylase | H2O + N-Succinyl-LL-2,6-diaminoheptanedioate -> LL-2,6-Diaminoheptanedioate + Succinate | cytosol | 3.5.1.18 | WP_078573839.1 or WP_078574552.1 | -
Diaminopimelate epimerase | LL-2,6-Diaminoheptanedioate <-> Meso-2,6-Diaminoheptanedioate | cytosol | 5.1.1.7 | WP_078574118.1 | -
Diaminopimelate decarboxylase | Meso-2,6-Diaminoheptanedioate + H+ -> CO2 + L-Lysine | cytosol | 4.1.1.20 | WP_078525294.1 | -
Lysine decarboxylase | H+ + L-Lysine -> 1,5-Diaminopentane + CO2 | cytosol | 4.1.1.18 | WP_078575108.1 | -